One subsystem of EMBL GEMs Paraburkholderia caryophylli Ballard 720, a genome-scale metabolic model of Paraburkholderia caryophylli Ballard 720: 7 reactions and 1 gene.
The model file names no subsystems; reactions are grouped by the subsystem or pathway that their identifiers have in BiGG, VMH, KEGG or MetaCyc, so a group may be only a fragment of its pathway.

1. FMN dependent monooxygenase  ethanesulfonate
   O2 + Ethanesulfonate + Flavin mononucleotide reduced → Acetaldehyde + FMN + H+ + H2O + Sulfite  (cytosol)
   Genes: ssuD

2. FmnRD dependent monooxygenase  methanesulfonate
   Methanesulfonate + O2 + Flavin mononucleotide reduced → Formaldehyde + FMN + H+ + H2O + Sulfite  (cytosol)
   Genes: ssuD

3. FMN dependent monooxygenase  butanesulfonate
   O2 + Butanesulfonate + Flavin mononucleotide reduced → Butanal + FMN + H+ + H2O + Sulfite  (cytosol)
   Genes: ssuD

4. FMN dependent monooxygenase  hexanesulfonate
   O2 + Flavin mononucleotide reduced + Hexanesulfonate → FMN + H+ + H2O + Sulfite + Hexanal  (cytosol)
   Genes: ssuD

5. FMN dependent monooxygenase  taurine
   O2 + Taurine + Flavin mononucleotide reduced → FMN + H+ + H2O + Sulfite + Aminoacetaldehyde  (cytosol)
   Genes: ssuD

6. FMN dependent monooxygenase  sulfoacetate
   O2 + Flavin mononucleotide reduced + Sulfoacetate → FMN + Glyoxylate + H+ + H2O + Sulfite  (cytosol)
   Genes: ssuD

7. FMN dependent monooxygenase  isethionate
   O2 + Flavin mononucleotide reduced + Isethionate → FMN + Glycolaldehyde + H+ + H2O + Sulfite  (cytosol)
   Genes: ssuD

Subsystem: Phosphate and sulfur